Mitochondrial fatty acid beta-oxidation in Erythrocercus mccallii

Class: Lipid metabolism. Proteins placed by automatic annotation (unreviewed entries).

Member: long-chain-acyl-CoA dehydrogenase (EC 1.3.8.8). Genes: Acadl (ERYMCC_R13733, A0A7K5PBD8)
  hexanoyl-CoA + oxidized [electron-transfer flavoprotein] + H(+) = (2E)-hexenoyl-CoA + reduced [electron-transfer flavoprotein] [RHEA:43464]
  oxidized [electron-transfer flavoprotein] + hexadecanoyl-CoA + H(+) = (2E)-hexadecenoyl-CoA + reduced [electron-transfer flavoprotein] [RHEA:43448]
  tetradecanoyl-CoA + oxidized [electron-transfer flavoprotein] + H(+) = (2E)-tetradecenoyl-CoA + reduced [electron-transfer flavoprotein] [RHEA:47316]
  dodecanoyl-CoA + oxidized [electron-transfer flavoprotein] + H(+) = (2E)-dodecenoyl-CoA + reduced [electron-transfer flavoprotein] [RHEA:47296]
  decanoyl-CoA + oxidized [electron-transfer flavoprotein] + H(+) = (2E)-decenoyl-CoA + reduced [electron-transfer flavoprotein] [RHEA:48176]
  octanoyl-CoA + oxidized [electron-transfer flavoprotein] + H(+) = (2E)-octenoyl-CoA + reduced [electron-transfer flavoprotein] [RHEA:48180]
  oxidized [electron-transfer flavoprotein] + (9Z)-octadecenoyl-CoA + H(+) = (2E,9Z)-octadecadienoyl-CoA + reduced [electron-transfer flavoprotein] [RHEA:47300]
  octadecanoyl-CoA + oxidized [electron-transfer flavoprotein] + H(+) = (2E)-octadecenoyl-CoA + reduced [electron-transfer flavoprotein] [RHEA:47240]
  a long-chain 2,3-saturated fatty acyl-CoA + oxidized [electron-transfer flavoprotein] + H(+) = a long-chain (2E)-enoyl-CoA + reduced [electron-transfer flavoprotein] [RHEA:17721]
  eicosanoyl-CoA + oxidized [electron-transfer flavoprotein] + H(+) = (2E)-eicosenoyl-CoA + reduced [electron-transfer flavoprotein] [RHEA:47236]
  docosanoyl-CoA + oxidized [electron-transfer flavoprotein] + H(+) = (2E)-docosenoyl-CoA + reduced [electron-transfer flavoprotein] [RHEA:47228]
  (5Z)-tetradecenoyl-CoA + oxidized [electron-transfer flavoprotein] + H(+) = (2E,5Z)-tetradecadienoyl-CoA + reduced [electron-transfer flavoprotein] [RHEA:47448]
  tetracosanoyl-CoA + oxidized [electron-transfer flavoprotein] + H(+) = (2E)-tetracosenoyl-CoA + reduced [electron-transfer flavoprotein] [RHEA:47232]
Member: medium-chain acyl-CoA dehydrogenase (EC 1.3.8.7). Genes: Acadm_1 (ERYMCC_R08557, A0A7K5Q7V3)
  hexanoyl-CoA + oxidized [electron-transfer flavoprotein] + H(+) = (2E)-hexenoyl-CoA + reduced [electron-transfer flavoprotein] [RHEA:43464]
  tetradecanoyl-CoA + oxidized [electron-transfer flavoprotein] + H(+) = (2E)-tetradecenoyl-CoA + reduced [electron-transfer flavoprotein] [RHEA:47316]
  oxidized [electron-transfer flavoprotein] + hexadecanoyl-CoA + H(+) = (2E)-hexadecenoyl-CoA + reduced [electron-transfer flavoprotein] [RHEA:43448]
  dodecanoyl-CoA + oxidized [electron-transfer flavoprotein] + H(+) = (2E)-dodecenoyl-CoA + reduced [electron-transfer flavoprotein] [RHEA:47296]
  a medium-chain 2,3-saturated fatty acyl-CoA + oxidized [electron-transfer flavoprotein] + H(+) = a medium-chain (2E)-enoyl-CoA + reduced [electron-transfer flavoprotein] [RHEA:14477]
  pentanoyl-CoA + oxidized [electron-transfer flavoprotein] + H(+) = (2E)-pentenoyl-CoA + reduced [electron-transfer flavoprotein] [RHEA:43456]
  decanoyl-CoA + oxidized [electron-transfer flavoprotein] + H(+) = (2E)-decenoyl-CoA + reduced [electron-transfer flavoprotein] [RHEA:48176]
  octanoyl-CoA + oxidized [electron-transfer flavoprotein] + H(+) = (2E)-octenoyl-CoA + reduced [electron-transfer flavoprotein] [RHEA:48180]
